Serotonin biosynthesis in Sylvia borin

Class: Aromatic compound metabolism. Proteins placed by automatic annotation (unreviewed entries).

Sub-pathway: serotonin from L-tryptophan
Step 1 of 2: tryptophan 5-monooxygenase (EC 1.14.16.4). Genes: Tph1 (SYLBOR_R06082, A0A7L1F4M5), Tph2 (SYLBOR_R13927, A0A7L1FXV7)
  (6R)-L-erythro-5,6,7,8-tetrahydrobiopterin + L-tryptophan + O2 = 5-hydroxy-L-tryptophan + (4aS,6R)-4a-hydroxy-L-erythro-5,6,7,8-tetrahydrobiopterin [RHEA:16709]
